Organism: Streptococcus pneumoniae Taiwan19F-14
Source: SPNE487213Cyc 17.0 (computationally predicted pathway/genome database)

Steps:
1. 2-phospho-D-glycerate => phosphoenolpyruvate + H2O (EC 4.2.1.11)
   enzyme: phosphopyruvate hydratase, encoded by eno (SPT_1173); located in cytoplasm
2. H+ + phosphoenolpyruvate + ADP <=> pyruvate + ATP (EC 2.7.1.40)
   enzyme: pyruvate kinase, encoded by pyk (SPT_1302); located in cytoplasm
3. pyruvate + coenzyme A + NAD+ => acetyl-CoA + CO2 + NADH (EC 1.2.1)
   enzyme: pyruvate dehydrogenase, encoded by lpdA (SPT_1187); located in cytoplasm; evidence: computational, PMID 15189570
4. oxaloacetate + acetyl-CoA + H2O => H+ + citrate + coenzyme A (EC 2.3.3.1)
   no enzyme is linked to this step in the database
5. citrate => cis-aconitate + H2O (EC 4.2.1.3)
   no enzyme is linked to this step in the database
6. cis-aconitate + H2O => D-threo-isocitrate (EC 4.2.1.3)
   no enzyme is linked to this step in the database
7. D-threo-isocitrate + NADP+ => 2-oxoglutarate + CO2 + NADPH (EC 1.1.1.42)
   enzyme: isocitrate dehydrogenase, encoded by leuB (SPT_0971); located in cytoplasm; evidence: computational, PMID 15189570
8. phosphoenolpyruvate + bicarbonate => phosphate + oxaloacetate (EC 4.1.1.31)
   enzyme: phosphoenolpyruvate carboxylase, encoded by ppc (SPT_1111); located in cytoplasm
   follows step 1
9. H+ + oxaloacetate + NADH => (S)-malate + NAD+ (EC 1.1.1.37)
   enzyme: malate dehydrogenase, encoded by ldh (SPT_1008); located in cytoplasm; evidence: computational, PMID 15189570
10. (S)-malate => fumarate + H2O (EC 4.2.1.2)
   no enzyme is linked to this step in the database
11. a menaquinol + fumarate [in] => a menaquinone + succinate [in] (EC 1.3.5.4)
   no enzyme is linked to this step in the database
12. pyruvate + coenzyme A => formate + acetyl-CoA (EC 2.3.1.54)
   enzyme: formate acetyltransferase, encoded by pflB (SPT_0498); located in cytoplasm
   enzyme: pyruvate formate-lyase, encoded by SPT_0299; located in cytoplasm
   enzyme: pyruvate formate-lyase 3, encoded by SPT_0293; located in cytoplasm
   follows step 2
13. H+ + formate => CO2 + H2
   no enzyme is linked to this step in the database

Genes (9): eno, pyk, lpdA, leuB, ppc, ldh, pflB, SPT_0299, SPT_0293

This is the pathway respiration (anaerobic)

Identifier: ANARESP1-PWY
Synonyms: anaerobic respiration
Pathway class: Anaerobic Respiration
Evidence: computational
